Pathway: Porphyrin metabolism - Geoalkalibacter halelectricus
KEGG pathway ghc00860
Organism: Geoalkalibacter halelectricus (Prokaryotes > Bacteria > Thermodesulfobacteriota > Geoalkalibacter)
Projected from a reference pathway through KEGG orthologs, so not all of it need apply to this organism.
Class: Metabolism > Metabolism of cofactors and vitamins

Porphyrins are a group of chemical compounds with the backbone ring structure consisting of four linked pyrrole units. Metal complexes of porphyrins, as well as those of corrinoids with the one-carbon shorter ring structure, play important biological roles. They include iron-containing heme, magnesium-containing chlorophyll, nickel-containing coenzyme F430 and cobalt-containing cobamide (such as vitamin B12 coenzyme) as shown in this map.

[Cobalamin biosynthesis, cobyrinate a,c-diamide => cobalamin (module M00122, complete in this genome)]
1. Cob(II)yrinate a,c diamide => Adenosyl cobyrinate a,c diamide. 2 ATP + 2 Cob(II)yrinate a,c diamide + [Reduced NADPH---hemoprotein reductase] <=> 2 Triphosphate + 2 Adenosyl cobyrinate a,c diamide + [Oxidized NADPH---hemoprotein reductase] (R12184, EC 2.5.1.17). Catalysed by cob(I)alamin adenosyltransferase: L9S41_04825, cobO (L9S41_16345).
2. Adenosyl cobyrinate a,c diamide => Adenosyl cobyrinate hexaamide. Adenosyl cobyrinate a,c diamide + 4 L-Glutamine + 4 ATP + 4 H2O <=> Adenosyl cobyrinate hexaamide + 4 L-Glutamate + 4 Orthophosphate + 4 ADP (R05225, EC 6.3.5.10). Catalysed by adenosylcobyric acid synthase: L9S41_04730.
3. Adenosyl cobyrinate hexaamide => Adenosyl cobinamide. ATP + Adenosyl cobyrinate hexaamide + (R)-1-Aminopropan-2-ol <=> ADP + Orthophosphate + Adenosyl cobinamide (R07302, EC 6.3.1.10). Catalysed by adenosylcobinamide-phosphate synthase: cbiB (L9S41_04725).
4. Adenosyl cobinamide => Adenosyl cobinamide phosphate. Adenosyl cobinamide + ATP <=> Adenosyl cobinamide phosphate + ADP (R05221, EC 2.7.1.156). Catalysed by adenosylcobinamide kinase / adenosylcobinamide-phosphate guanylyltransferase: cobU (L9S41_04820). Alternatively: Adenosyl cobinamide + GTP <=> Adenosyl cobinamide phosphate + GDP (R06558, EC 2.7.1.156). Catalysed by adenosylcobinamide kinase / adenosylcobinamide-phosphate guanylyltransferase: cobU.
Alternative to steps 3-4: Adenosyl cobyrinate hexaamide => Adenosyl cobinamide phosphate. Adenosyl cobyrinate hexaamide + D-1-Aminopropan-2-ol O-phosphate + ATP <=> Adenosyl cobinamide phosphate + ADP + Orthophosphate (R06529, EC 6.3.1.10). Catalysed by adenosylcobinamide-phosphate synthase: cbiB.
5. Adenosyl cobinamide phosphate => Adenosine-GDP-cobinamide. Adenosyl cobinamide phosphate + GTP <=> Adenosine-GDP-cobinamide + Diphosphate (R05222, EC 2.7.7.62). Catalysed by adenosylcobinamide kinase / adenosylcobinamide-phosphate guanylyltransferase: cobU.
6. New starting compound: Dimethylbenzimidazole => N1-(5-Phospho-alpha-D-ribosyl)-5,6-dimethylbenzimidazole. Nicotinate D-ribonucleotide + Dimethylbenzimidazole <=> Nicotinate + N1-(5-Phospho-alpha-D-ribosyl)-5,6-dimethylbenzimidazole + H+ (R04148, EC 2.4.2.21). Catalysed by nicotinate-nucleotide--dimethylbenzimidazole phosphoribosyltransferase: cobT (L9S41_04815).
7. N1-(5-Phospho-alpha-D-ribosyl)-5,6-dimethylbenzimidazole => alpha-Ribazole. N1-(5-Phospho-alpha-D-ribosyl)-5,6-dimethylbenzimidazole + H2O <=> alpha-Ribazole + Orthophosphate (R04594, EC 3.1.3.73). Catalysed by alpha-ribazole phosphatase: cobC (L9S41_04805).
8. Adenosine-GDP-cobinamide + alpha-Ribazole => Cobamide coenzyme. Cobamide coenzyme + GMP <=> Adenosine-GDP-cobinamide + alpha-Ribazole (R05223, EC 2.7.8.26). Catalysed by adenosylcobinamide-GDP ribazoletransferase: cobS (L9S41_04810).

[Cobalamin biosynthesis, anaerobic, uroporphyrinogen III => sirohydrochlorin => cobyrinate a,c-diamide (module M00924, partly present)]
1. Uroporphyrinogen III => Precorrin 2. 2 S-Adenosyl-L-methionine + Uroporphyrinogen III <=> 2 S-Adenosyl-L-homocysteine + Precorrin 2 (R03194, EC 2.1.1.107). Catalysed by uroporphyrinogen III methyltransferase / synthase: cobA (L9S41_09485).
2. Precorrin 2 => Sirohydrochlorin. Precorrin 2 + NAD+ <=> Sirohydrochlorin + NADH + H+ (R03947, EC 1.3.1.76). Catalysed by precorrin-2 dehydrogenase: L9S41_09465.
3. Sirohydrochlorin => Cobalt-sirohydrochlorin. Reaction R05807. No gene is listed for this step.
4. Cobalt-sirohydrochlorin => Cobalt-factor III. Cobalt-sirohydrochlorin + S-Adenosyl-L-methionine <=> Cobalt-factor III + S-Adenosyl-L-homocysteine (R05808, EC 2.1.1.151). Catalysed by precorrin-2/cobalt-factor-2 C20-methyltransferase: cobI (L9S41_04755).
5. Cobalt-factor III => Cobalt-precorrin 4. Reaction R11580. No gene is listed for this step.
6. Cobalt-precorrin 4 => Cobalt-precorrin 5A. Cobalt-precorrin 4 + S-Adenosyl-L-methionine <=> Cobalt-precorrin 5A + S-Adenosyl-L-homocysteine (R05810, EC 2.1.1.271). Catalysed by precorrin-4/cobalt-precorrin-4 C11-methyltransferase: cobM (L9S41_04740), L9S41_12145.
7. Cobalt-precorrin 5A => Cobalt-precorrin 5B. Cobalt-precorrin 5A + H2O <=> Cobalt-precorrin 5B + Acetaldehyde (R07772, EC 3.7.1.12). Catalysed by cobalt-precorrin 5A hydrolase: L9S41_04735.
8. Cobalt-precorrin 5B => Cobalt-precorrin 6. Cobalt-precorrin 5B + S-Adenosyl-L-methionine <=> Cobalt-precorrin 6 + S-Adenosyl-L-homocysteine (R07773, EC 2.1.1.195). Catalysed by cobalt-precorrin-5B (C1)-methyltransferase: cbiD (L9S41_04765).
9. Cobalt-precorrin 6 => Cobalt-dihydro-precorrin 6. Reaction R05812. No gene is listed for this step.
10. Cobalt-dihydro-precorrin 6 => Cobalt-precorrin 7. Cobalt-dihydro-precorrin 6 + S-Adenosyl-L-methionine <=> Cobalt-precorrin 7 + S-Adenosyl-L-homocysteine + CO2 (R07774, EC 2.1.1.196). Catalysed by precorrin-6B C5,15-methyltransferase / cobalt-precorrin-6B C5,C15-methyltransferase: cbiE (L9S41_04760).
11. Cobalt-precorrin 7 => Cobalt-precorrin 8. Cobalt-precorrin 7 + S-Adenosyl-L-methionine <=> Cobalt-precorrin 8 + S-Adenosyl-L-homocysteine (R07775, EC 2.1.1.289). Catalysed by precorrin-6B C5,15-methyltransferase / cobalt-precorrin-6B C5,C15-methyltransferase: cbiE.
12. Cobalt-precorrin 8 <=> Cobyrinate (R05814, EC 5.4.99.60). Catalysed by precorrin-8X/cobalt-precorrin-8 methylmutase: L9S41_04790.
13. Cobyrinate => Cob(II)yrinate a,c diamide. Cobyrinate + 2 L-Glutamine + 2 ATP + 2 H2O <=> Cob(II)yrinate a,c diamide + 2 L-Glutamate + 2 ADP + 2 Orthophosphate (R05815, EC 6.3.5.11). Catalysed by cobyrinic acid a,c-diamide synthase: L9S41_04800.

[Heme biosynthesis, plants and bacteria, glutamate => heme (module M00121, partly present)]
1. L-Glutamate => L-Glutamyl-tRNA(Glu). tRNA(Glu) + L-Glutamate + ATP <=> L-Glutamyl-tRNA(Glu) + Diphosphate + AMP (R05578, EC 6.1.1.17). Catalysed by glutamyl-tRNA synthetase: gltX (L9S41_12385).
2. L-Glutamyl-tRNA(Glu) => (S)-4-Amino-5-oxopentanoate. L-Glutamyl-tRNA(Glu) + NADPH + H+ <=> (S)-4-Amino-5-oxopentanoate + tRNA(Glu) + NADP+ (R04109, EC 1.2.1.70). Catalysed by glutamyl-tRNA reductase: hemA (L9S41_09475).
3. (S)-4-Amino-5-oxopentanoate => 5-Aminolevulinate. 5-Aminolevulinate <=> (S)-4-Amino-5-oxopentanoate (R02272, EC 5.4.3.8). Catalysed by glutamate-1-semialdehyde 2,1-aminomutase: hemL (L9S41_09845).
4. 5-Aminolevulinate => Porphobilinogen. 2 5-Aminolevulinate <=> Porphobilinogen + 2 H2O (R00036, EC 4.2.1.24). Catalysed by porphobilinogen synthase: hemB (L9S41_09490).
5. Porphobilinogen => Hydroxymethylbilane. 4 Porphobilinogen + H2O <=> Hydroxymethylbilane + 4 Ammonia (R00084, EC 2.5.1.61). Catalysed by hydroxymethylbilane synthase: hemC (L9S41_09480).
6. Hydroxymethylbilane => Uroporphyrinogen III. Hydroxymethylbilane <=> Uroporphyrinogen III + H2O (R03165, EC 4.2.1.75). Catalysed by uroporphyrinogen III methyltransferase / synthase: cobA.
7. Uroporphyrinogen III => Coproporphyrinogen III. Uroporphyrinogen III <=> Coproporphyrinogen III + 4 CO2 (R03197, EC 4.1.1.37). Catalysed by uroporphyrinogen decarboxylase: hemE (L9S41_05565).
8. Coproporphyrinogen III => Protoporphyrinogen IX. Reaction R03220 or R06895. No gene is listed for this step.
9. Protoporphyrinogen IX => Protoporphyrin. Protoporphyrinogen IX + 3 Oxygen <=> Protoporphyrin + 3 Hydrogen peroxide (R03222, EC 1.3.3.4). Catalysed by protoporphyrinogen/coproporphyrinogen III oxidase: L9S41_03030, hemG (L9S41_05600).
10. Protoporphyrin => Heme. Protoporphyrin + Fe2+ <=> Heme + 2 H+ (R00310, EC 4.98.1.1). Catalysed by protoporphyrin/coproporphyrin ferrochelatase: hemH (L9S41_05570).

[Heme biosynthesis, bacteria, glutamyl-tRNA => coproporphyrin III => heme (module M00926, partly present)]
1. L-Glutamyl-tRNA(Glu) => (S)-4-Amino-5-oxopentanoate. Reaction R04109 (hemA), as in step 2 of module M00121.
2. (S)-4-Amino-5-oxopentanoate => 5-Aminolevulinate. Reaction R02272 (hemL), as in step 3 of module M00121.
3. 5-Aminolevulinate => Porphobilinogen. Reaction R00036 (hemB), as in step 4 of module M00121.
4. Porphobilinogen => Hydroxymethylbilane. Reaction R00084 (hemC), as in step 5 of module M00121.
5. Hydroxymethylbilane => Uroporphyrinogen III. Reaction R03165 (cobA), as in step 6 of module M00121.
6. Uroporphyrinogen III => Coproporphyrinogen III. Reaction R03197 (hemE), as in step 7 of module M00121.
7. Coproporphyrinogen III => Coproporphyrin III. Coproporphyrinogen III + 3 Oxygen <=> Coproporphyrin III + 3 Hydrogen peroxide (R04178, EC 1.3.3.15). Catalysed by protoporphyrinogen/coproporphyrinogen III oxidase: L9S41_03030, hemG.
8. Coproporphyrin III => Fe-coproporphyrin III. Fe-coproporphyrin III + 2 H+ <=> Coproporphyrin III + Fe2+ (R11329, EC 4.99.1.9). Catalysed by protoporphyrin/coproporphyrin ferrochelatase: hemH.
9. Fe-coproporphyrin III => Heme. Reaction R11522. No gene is listed for this step.

[Cobalamin biosynthesis, aerobic, uroporphyrinogen III => precorrin 2 => cobyrinate a,c-diamide (module M00925, partly present)]
1. Uroporphyrinogen III => Precorrin 2. Reaction R03194 (cobA), as in step 1 of module M00924.
2. Precorrin 2 => Precorrin 3A. S-Adenosyl-L-methionine + Precorrin 2 <=> S-Adenosyl-L-homocysteine + Precorrin 3A + H+ (R03948, EC 2.1.1.130). Catalysed by precorrin-2/cobalt-factor-2 C20-methyltransferase: cobI.
3. Precorrin 3A => Precorrin 3B. Reaction R05217. No gene is listed for this step.
4. Precorrin 3B => Precorrin 4. Reaction R05180. No gene is listed for this step.
5. Precorrin 4 => Precorrin 5. S-Adenosyl-L-methionine + Precorrin 4 <=> S-Adenosyl-L-homocysteine + Precorrin 5 (R05181, EC 2.1.1.133). Catalysed by precorrin-4/cobalt-precorrin-4 C11-methyltransferase: cobM, L9S41_12145.
6. Precorrin 5 => Precorrin 6X. Reaction R05219. No gene is listed for this step.
7. Precorrin 6X => Precorrin 6Y. Reaction R05150. No gene is listed for this step.
8. Precorrin 6Y => Precorrin 8X. 2 S-Adenosyl-L-methionine + Precorrin 6Y <=> 2 S-Adenosyl-L-homocysteine + Precorrin 8X + CO2 (R05149, EC 2.1.1.132). Catalysed by precorrin-6B C5,15-methyltransferase / cobalt-precorrin-6B C5,C15-methyltransferase: cbiE.
9. Precorrin 8X <=> Hydrogenobyrinate (R05177, EC 5.4.99.61). Catalysed by precorrin-8X/cobalt-precorrin-8 methylmutase: L9S41_04790.
10. Hydrogenobyrinate => Hydrogenobyrinate a,c diamide. Hydrogenobyrinate + 2 L-Glutamine + 2 ATP + 2 H2O <=> Hydrogenobyrinate a,c diamide + 2 Orthophosphate + 2 L-Glutamate + 2 ADP (R05224, EC 6.3.5.9). Catalysed by cobyrinic acid a,c-diamide synthase: L9S41_04800.
11. Hydrogenobyrinate a,c diamide => Cob(II)yrinate a,c diamide. Hydrogenobyrinate a,c diamide + Cobalt ion + ATP + H2O <=> Cob(II)yrinate a,c diamide + Orthophosphate + ADP + H+ (R05227, EC 6.6.1.2). Catalysed by cobaltochelatase CobS: L9S41_18560, L9S41_18685.

[Further reactions]
Fe-coproporphyrin III => Heme. Fe-coproporphyrin III + 2 S-Adenosyl-L-methionine <=> Heme + 2 CO2 + 2 5'-Deoxyadenosine + 2 L-Methionine (R12002, EC 1.3.98.6). Catalysed by AdoMet-dependent heme synthase: L9S41_05560, L9S41_14575.
Cob(I)yrinate a,c diamide => Adenosyl cobyrinate a,c diamide. Cob(I)yrinate a,c diamide + ATP <=> Adenosyl cobyrinate a,c diamide + Triphosphate (R05220, EC 2.5.1.17). Catalysed by cob(I)alamin adenosyltransferase: L9S41_04825, cobO.
Uroporphyrinogen I => Coproporphyrinogen I. Uroporphyrinogen I <=> Coproporphyrinogen I + 4 CO2 (R04972, EC 4.1.1.37). Catalysed by uroporphyrinogen decarboxylase: hemE.
Protoporphyrin => Magnesium protoporphyrin. ATP + Protoporphyrin + Magnesium cation + H2O <=> ADP + Orthophosphate + Magnesium protoporphyrin + 2 H+ (R03877, EC 6.6.1.1). Catalysed by magnesium chelatase subunit I: L9S41_05770.
Fe2+ => Fe3+. Oxygen + 4 Fe2+ + 4 H+ <=> 4 Fe3+ + 2 H2O (R00078, EC 1.16.3.1). Catalysed by bacterioferritin: L9S41_02265, bfr (L9S41_18850).
Heme => Heme O. Heme + H2O + trans,trans-Farnesyl diphosphate <=> Heme O + Diphosphate (R07411, EC 2.5.1.141). Catalysed by heme o synthase: L9S41_07920.
Cob(I)alamin => Cobamide coenzyme. ATP + Cob(I)alamin <=> Triphosphate + Cobamide coenzyme (R01492, EC 2.5.1.17). Catalysed by cob(I)alamin adenosyltransferase: L9S41_04825, cobO.
L-Threonine O-3-phosphate => D-1-Aminopropan-2-ol O-phosphate. L-Threonine O-3-phosphate <=> D-1-Aminopropan-2-ol O-phosphate + CO2 (R06530, EC 4.1.1.81). Catalysed by threonine-phosphate decarboxylase: cobD (L9S41_04720).
Cobinamide => Adenosyl cobinamide. ATP + Cobinamide <=> Triphosphate + Adenosyl cobinamide (R07268, EC 2.5.1.17). Catalysed by cob(I)alamin adenosyltransferase: L9S41_04825, cobO.
Aminoimidazole ribotide => 5-Hydroxybenzimidazole. Aminoimidazole ribotide + S-Adenosyl-L-methionine + Reduced acceptor <=> 5-Hydroxybenzimidazole + 5'-Deoxyadenosine + L-Methionine + Formate + Ammonia + Orthophosphate + Acceptor (R11919, EC 4.1.99.23). Catalysed by 5-hydroxybenzimidazole synthase: thiC (L9S41_11450).

[Compounds on the reference map, across all species]
L-Glutamate; Heme; Glycine; L-Threonine; Cobamide coenzyme; 5-Aminolevulinate; Bilirubin; Biliverdin; Cytochrome c; Cob(II)alamin; Siroheme; Cob(I)alamin; Porphobilinogen; Aquacob(III)alamin; Hydroxymethylbilane; Uroporphyrinogen III; Protoporphyrinogen IX; Hemoglobin; Chlorophyllide; Protoporphyrin; Precorrin 2; Uroporphyrin III; 4,5-Dioxopentanoate; Cyanocobalamin; Protochlorophyllide; L-Glutamyl-tRNA(Glu); Transferrin[Fe(II)]2; Dimethylbenzimidazole; Transferrin[Fe(III)]2; (R)-1-Aminopropan-2-ol; Coproporphyrinogen III; Aminoimidazole ribotide; Magnesium protoporphyrin; (S)-4-Amino-5-oxopentanoate; D-1-Aminopropan-2-ol O-phosphate; Magnesium protoporphyrin monomethyl ester; N1-(5-Phospho-alpha-D-ribosyl)-5,6-dimethylbenzimidazole; Chlorophyll a; Chlorophyll b; Uroporphyrinogen I; Uroporphyrin I; Coproporphyrinogen I; Coproporphyrin I; Coproporphyrin III; Precorrin 3A; Cobyrinate; Cobinamide; alpha-Ribazole; Coenzyme F430; Sirohydrochlorin; Apoferritin; Apotransferrin; Oxyhemoglobin; Myoglobin; Cytochrome a; Catalase; Peroxidase; (3Z)-Phycocyanobilin; Bilirubin beta-diglucuronide; L-Urobilinogen; I-Urobilinogen; D-Urobilinogen; L-Urobilin; Urobilin; D-Urobilin; Pheophytin a; Bacteriopheophytin; (3Z)-Phycoerythrobilin; (3Z)-Phytochromobilin; Precorrin 6Y; Precorrin 6X; Hydrogenobyrinate; Precorrin 3B; Precorrin 4; Precorrin 8X; Precorrin 5; Hydrogenobyrinate a,c diamide; Cob(II)yrinate a,c diamide; Cob(I)yrinate a,c diamide; Adenosyl cobyrinate a,c diamide; Adenosyl cobyrinate hexaamide; Adenosyl cobinamide; Adenosyl cobinamide phosphate; Adenosine-GDP-cobinamide; Bacteriochlorophyll a; Bacteriochlorophyll b; Cobalt-sirohydrochlorin; Cobalt-precorrin 4; Cobalt-precorrin 6; Cobalt-dihydro-precorrin 6; Cobalt-precorrin 8; 15,16-Dihydrobiliverdin; 13(1)-Hydroxy-magnesium-protoporphyrin IX 13-monomethyl ester; 13(1)-Oxo-magnesium-protoporphyrin IX 13-monomethyl ester; Divinylprotochlorophyllide; Divinyl chlorophyllide a; Divinylchlorophyll a; Zn-Bacteriochlorophyll a; L-Threonine O-3-phosphate; Fe2+; Fe3+; Heme A; Heme O; Cobalt-precorrin 5A; Cobalt-precorrin 5B; Cobalt-precorrin 7; 7(1)-Hydroxychlorophyllide a; Chlorophyllide b; Cobalt-factor III; Pheophorbide a; Red chlorophyll catabolite; Pyropheophorbide a; Primary fluorescent chlorophyll catabolite; 7(1)-Hydroxychlorophyll a; 3-Vinylbacteriochlorophyllide a; 3-Hydroxyethylbacteriochlorophyllide a; 3-Hydroxyethylchlorophyllide a; Bacteriochlorophyllide a; Bacteriochlorophyllide b; 8-Ethyl-12-methyl-3-vinylbacteriochlorophyllide d; Bacteriochlorophyllide d; Bacteriochlorophyllide c; Bacteriochlorophyll d; Bacteriochlorophyll c; Ferritin; 5-Oxo-delta-bilirubin; Geranylgeranyl bacteriochlorophyllide a; Fe-coproporphyrin III; 8,12-Diethyl-3-vinylbacteriochlorophyllide d; 12-Ethyl-8-propyl-3-vinylbacteriochlorophyllide d; 12-Ethyl-8-isobutyl-3-vinylbacteriochlorophyllide d; 8-Ethyl-12-methylbacteriochlorophyllide d; 8,12-Diethylbacteriochlorophyllide d; 12-Ethyl-8-propylbacteriochlorophyllide d; 12-Ethyl-8-isobutylbacteriochlorophyllide d; Geranylgeranyl bacteriochlorophyllide b; Nickel-sirohydrochlorin; Nickel-sirohydrochlorin a,c-diamide; 15,17(3)-Seco-F430-17(3)-acid; Bacteriochlorophyllide e; Biliverdin-IX-delta; Biliverdin-IX-beta; 5-Hydroxybenzimidazole; 12,18-Didecarboxysiroheme; Dihydro-heme d1; Heme d1; 5-Methoxybenzimidazole; 5-Methoxy-6-methylbenzimidazole

[Modules complete in this genome]
Cobalamin biosynthesis, cobyrinate a,c-diamide => cobalamin (M00122)

[Related pathways]
Purine metabolism; Alanine, aspartate and glutamate metabolism; Glycine, serine and threonine metabolism; Riboflavin metabolism
